Organism: Desulfosporosinus fructosivorans. Proteins placed by automatic annotation (unreviewed entries).

Member: molybdopterin molybdotransferase (EC 2.10.1.1). Genes: E4K67_12805 (A0A4Z0R3G8), E4K67_12800 (A0A4Z0R488), E4K67_12795 (A0A4Z0R598), E4K67_10400 (A0A4Z0R721), E4K67_10395 (A0A4Z0R881), E4K67_02940 (A0A4Z0R9R8), E4K67_03325 (A0A4Z0RA30), E4K67_02935 (A0A4Z0RAW6), E4K67_07735 (A0A4Z0RCH4)
  adenylyl-molybdopterin + molybdate = Mo-molybdopterin + AMP + H(+) [RHEA:35047]
Member: GTP 3',8-cyclase (EC 4.1.99.22). Genes: moaA (E4K67_10215, A0A4Z0R5D7), moaA (E4K67_02945, A0A4Z0RDX6)
  GTP + AH2 + S-adenosyl-L-methionine = (8S)-3',8-cyclo-7,8-dihydroguanosine 5'-triphosphate + 5'-deoxyadenosine + L-methionine + A + H(+) [RHEA:49576]
Member: cyclic pyranopterin monophosphate synthase (EC 4.6.1.17). Genes: moaC (E4K67_10220, A0A4Z0R5K3), moaC (E4K67_02950, A0A4Z0R9W6)
  (8S)-3',8-cyclo-7,8-dihydroguanosine 5'-triphosphate = cyclic pyranopterin phosphate + diphosphate [RHEA:49580]
Other members. Genes: E4K67_10230 (A0A4Z0R6Z4)

Pathway: molybdopterin biosynthesis (cofactor biosynthesis) in Desulfosporosinus fructosivorans.
